A KEGG organism pathway
Organism: Candidatus Kinetoplastidibacterium kentomonadis (Prokaryotes > Bacteria > Betaproteobacteria > Kinetoplastidibacterium)
Genes are placed on KEGG's reference pathway by orthology. The organism may not use every step.

Reaction sequence 1:
Step 1: D-Fructose 6-phosphate + D-Glyceraldehyde 3-phosphate <=> D-Erythrose 4-phosphate + D-Xylulose 5-phosphate (R01067, EC 2.2.1.1). Catalysed by transketolase: tktA (CKSOR_00127).
Step 2: D-Erythrose 4-phosphate + D-Fructose 6-phosphate <=> Sedoheptulose 7-phosphate + D-Glyceraldehyde 3-phosphate. Sedoheptulose 7-phosphate + D-Glyceraldehyde 3-phosphate <=> D-Erythrose 4-phosphate + D-Fructose 6-phosphate (R08575, EC 2.2.1.2). Catalysed by transaldolase: tal (CKSOR_00142).
Step 3: Sedoheptulose 7-phosphate + D-Glyceraldehyde 3-phosphate <=> D-Ribose 5-phosphate + D-Xylulose 5-phosphate (R01641, EC 2.2.1.1). Catalysed by transketolase: tktA.
Step 4: D-Xylulose 5-phosphate <=> D-Ribulose 5-phosphate. D-Ribulose 5-phosphate <=> D-Xylulose 5-phosphate (R01529, EC 5.1.3.1). Catalysed by ribulose-phosphate 3-epimerase: rpe (CKSOR_00043).
Step 5: D-Ribulose 5-phosphate <=> D-Ribose 5-phosphate. D-Ribose 5-phosphate <=> D-Ribulose 5-phosphate (R01056, EC 5.3.1.6). Catalysed by ribose 5-phosphate isomerase A: rpiA (CKSOR_00189).

Further reactions:
D-Fructose 1,6-bisphosphate <=> D-Glyceraldehyde 3-phosphate. D-Fructose 1,6-bisphosphate <=> Glycerone phosphate + D-Glyceraldehyde 3-phosphate (R01068, EC 4.1.2.13). Catalysed by fructose-bisphosphate aldolase, class II: fda (CKSOR_00131).
D-Ribose 5-phosphate <=> 5-Phospho-alpha-D-ribose 1-diphosphate. ATP + D-Ribose 5-phosphate <=> AMP + 5-Phospho-alpha-D-ribose 1-diphosphate (R01049, EC 2.7.6.1). Catalysed by ribose-phosphate pyrophosphokinase: prs (CKSOR_00099).
D-Fructose 1,6-bisphosphate => D-Fructose 6-phosphate. D-Fructose 1,6-bisphosphate + H2O <=> D-Fructose 6-phosphate + Orthophosphate (R00762, EC 3.1.3.11). Catalysed by fructose-1,6-bisphosphatase I: fbp (CKSOR_00350).
alpha-D-Ribose 1-phosphate <=> D-Ribose 5-phosphate (R01057, EC 5.4.2.2). Catalysed by phosphomannomutase / phosphoglucomutase: algC (CKSOR_00093).

This pathway is Pentose phosphate pathway - Candidatus Kinetoplastidibacterium kentomonadis.
KEGG pathway kso00030
Class: Metabolism > Carbohydrate metabolism

The pentose phosphate pathway is a process of glucose turnover that produces NADPH as reducing equivalents and pentoses as essential parts of nucleotides. There are two different phases in the pathway. One is irreversible oxidative phase in which glucose-6P is converted to ribulose-5P by oxidative decarboxylation, and NADPH is generated. The other is reversible non-oxidative phase in which phosphorylated sugars are interconverted to generate xylulose-5P, ribulose-5P, and ribose-5P. Phosphoribosyl pyrophosphate (PRPP) formed from ribose-5P is an activated compound used in the biosynthesis of histidine and purine/pyrimidine nucleotides. This pathway map also shows the Entner-Doudoroff pathway where 6-P-gluconate is dehydrated and then cleaved into pyruvate and glyceraldehyde-3P.

Modules complete in this genome:
PRPP biosynthesis, ribose-5P => PRPP (M00005)
Pentose phosphate pathway, non-oxidative phase, fructose-6P => ribose-5P (M00007)
